Type V secretion system in Cyanobium gracile PCC 6307

Genome GCF_000316515.1 (Cyanobacteriota); 2 of 4 orthologous groups present.

- FhaC, Two-partner (type Vb) secretion system  protein, HlyB/FhaC/ShlB/HecB family (COG2831): CYAGR_RS12800 (WP_015110254.1, 575 aa)
- TamB, Autotransporter translocation and assembly protein TamB (COG2911): CYAGR_RS19350 (WP_051016982.1, 1429 aa)
Not found in this genome: Hia (COG5295), EstA (COG5571)
